Propanoate metabolism - Pseudomonas citronellolis
KEGG pathway pcq00640
Organism: Pseudomonas citronellolis (Prokaryotes > Bacteria > other Gammaproteobacteria > Pseudomonas)
Projected from a reference pathway through KEGG orthologs, so not all of it need apply to this organism.
Class: Metabolism > Carbohydrate metabolism

Methylcitrate cycle (module M00982, complete in this genome)
(1) Oxaloacetate + Propanoyl-CoA <=> 2-Methylcitrate. 2-Methylcitrate + CoA <=> Propanoyl-CoA + Oxaloacetate + H2O (R00931, EC 2.3.3.5). Catalysed by 2-methylcitrate synthase: prpC (PcP3B5_51730).
(2) 2-Methylcitrate => 2-Methyl-trans-aconitate. 2-Methylcitrate <=> 2-Methyl-trans-aconitate + H2O (R11263, EC 4.2.1.117). Catalysed by 2-methylcitrate dehydratase (2-methyl-trans-aconitate forming): acoA (PcP3B5_51740).
(3) 2-Methyl-trans-aconitate <=> (Z)-But-2-ene-1,2,3-tricarboxylate (R11264, EC 5.3.3.-). Catalysed by 2-methylaconitate isomerase: mii (PcP3B5_51750).
* Alternative to steps 2-3: 2-Methylcitrate => (Z)-But-2-ene-1,2,3-tricarboxylate. 2-Methylcitrate <=> (Z)-But-2-ene-1,2,3-tricarboxylate + H2O (R04424, EC 4.2.1.79). Catalysed by 2-methylcitrate dehydratase: prpD (PcP3B5_51760).
(4) (Z)-But-2-ene-1,2,3-tricarboxylate <=> (2S,3R)-3-Hydroxybutane-1,2,3-tricarboxylate. (2S,3R)-3-Hydroxybutane-1,2,3-tricarboxylate <=> (Z)-But-2-ene-1,2,3-tricarboxylate + H2O (R04425, EC 4.2.1.99). Catalysed by aconitate hydratase 2 / 2-methylisocitrate dehydratase: acnB (PcP3B5_22040); aconitate hydratase A / 2-methylisocitrate dehydratase: acnA (PcP3B5_35780).
(5) (2S,3R)-3-Hydroxybutane-1,2,3-tricarboxylate <=> Succinate. (2S,3R)-3-Hydroxybutane-1,2,3-tricarboxylate <=> Pyruvate + Succinate (R00409, EC 4.1.3.30). Catalysed by isocitrate/methylisocitrate lyase: PcP3B5_38130; methylisocitrate lyase: prpB_2 (PcP3B5_51720).
(6) Succinate => Fumarate. Quinone + Succinate <=> Hydroquinone + Fumarate (R02164, EC 1.3.5.1). Catalysed by succinate dehydrogenase flavoprotein subunit: sdhA_1 (PcP3B5_23730); succinate dehydrogenase iron-sulfur subunit: sdhB_1 (PcP3B5_23740), sdhB_2 (PcP3B5_27630); succinate dehydrogenase cytochrome b subunit: sdhC (PcP3B5_23710); succinate dehydrogenase membrane anchor subunit: sdhD (PcP3B5_23720).
(7) Fumarate => (S)-Malate. (S)-Malate <=> Fumarate + H2O (R01082, EC 4.2.1.2). Catalysed by fumarate hydratase, class I: fumB (PcP3B5_52920); fumarate hydratase, class II: fumC_1 (PcP3B5_11590), fumC_2 (PcP3B5_44100).
(8) (S)-Malate => Oxaloacetate. (S)-Malate + Quinone <=> Oxaloacetate + Hydroquinone (R00361, EC 1.1.5.4). Catalysed by malate dehydrogenase (quinone): mqo (PcP3B5_52530).

Further reactions
* Propanoyl-CoA <=> Propenoyl-CoA. Electron-transferring flavoprotein + Propanoyl-CoA <=> Reduced electron-transferring flavoprotein + Propenoyl-CoA (R04432, EC 1.3.8.1). Catalysed by butyryl-CoA dehydrogenase: mmgC_10 (PcP3B5_30330).
* Propenoyl-CoA <=> 3-Hydroxypropionyl-CoA. 3-Hydroxypropionyl-CoA <=> Propenoyl-CoA + H2O (R03045, EC 4.2.1.17). Catalysed by enoyl-CoA hydratase: paaF_4 (PcP3B5_34000); 3-hydroxyacyl-CoA dehydrogenase / enoyl-CoA hydratase / 3-hydroxybutyryl-CoA epimerase: fadJ_2 (PcP3B5_38490); 3-hydroxyacyl-CoA dehydrogenase / enoyl-CoA hydratase / 3-hydroxybutyryl-CoA epimerase / enoyl-CoA isomerase: fadB_2 (PcP3B5_19130).
* 3-Oxopropanoate => Acetyl-CoA. 3-Oxopropanoate + CoA + NAD+ <=> Acetyl-CoA + CO2 + NADH + H+ (R00705, EC 1.2.1.18, 1.2.1.27). Catalysed by malonate-semialdehyde dehydrogenase (acetylating) / methylmalonate-semialdehyde dehydrogenase: mmsA_1 (PcP3B5_28110), mmsA_2 (PcP3B5_28560), mmsA_3 (PcP3B5_61500).
* 3-Oxopropanoate => Acetyl-CoA. 3-Oxopropanoate + CoA + NADP+ <=> Acetyl-CoA + CO2 + NADPH + H+ (R00706, EC 1.2.1.18). Catalysed by malonate-semialdehyde dehydrogenase (acetylating) / methylmalonate-semialdehyde dehydrogenase: mmsA_1, mmsA_2, mmsA_3.
* Propanoyl-CoA <=> Propionyladenylate. Propionyladenylate + CoA <=> AMP + Propanoyl-CoA (R00926, EC 6.2.1.1, 6.2.1.17). Catalysed by acetyl-CoA synthetase: acs (PcP3B5_15620), acsA_2 (PcP3B5_30300), acsA_4 (PcP3B5_54030); propionyl-CoA synthetase: acsA_3 (PcP3B5_51440).
* Propionyladenylate <=> Propanoate. ATP + Propanoate <=> Diphosphate + Propionyladenylate (R01354, EC 6.2.1.1, 6.2.1.17). Catalysed by acetyl-CoA synthetase: acs, acsA_2, acsA_4; propionyl-CoA synthetase: acsA_3.
* Propanoate <=> Propanoyl-CoA. ATP + Propanoate + CoA <=> ADP + Orthophosphate + Propanoyl-CoA (R00920, EC 6.2.1.13). Catalysed by acetate---CoA ligase (ADP-forming): PcP3B5_22320.
* Propanoyl phosphate <=> Propanoyl-CoA. Propanoyl-CoA + Orthophosphate <=> Propanoyl phosphate + CoA (R00921, EC 2.3.1.8). Catalysed by phosphate acetyltransferase: pta (PcP3B5_51340).
* Thiamin diphosphate + 2-Oxobutanoate => 2-(alpha-Hydroxypropyl)thiamine diphosphate. 2-Oxobutanoate + Thiamin diphosphate <=> 2-(alpha-Hydroxypropyl)thiamine diphosphate + CO2 (R10996, EC 1.2.4.4). Catalysed by 2-oxoisovalerate dehydrogenase E1 component subunit alpha: bkdA1 (PcP3B5_35980); 2-oxoisovalerate dehydrogenase E1 component subunit beta: bkdA2 (PcP3B5_35990).
* 2-(alpha-Hydroxypropyl)thiamine diphosphate + Enzyme N6-(lipoyl)lysine <=> Enzyme N6-(S-propyldihydrolipoyl)lysine + Thiamin diphosphate (R10997, EC 1.2.4.4). Catalysed by 2-oxoisovalerate dehydrogenase E1 component subunit alpha: bkdA1; 2-oxoisovalerate dehydrogenase E1 component subunit beta: bkdA2.
* Enzyme N6-(S-propyldihydrolipoyl)lysine => Enzyme N6-(dihydrolipoyl)lysine + Propanoyl-CoA. Propanoyl-CoA + Enzyme N6-(dihydrolipoyl)lysine <=> CoA + Enzyme N6-(S-propyldihydrolipoyl)lysine (R10998, EC 2.3.1.168). Catalysed by 2-oxoisovalerate dehydrogenase E2 component (dihydrolipoyl transacylase): bkdB (PcP3B5_36000).
* Enzyme N6-(dihydrolipoyl)lysine => Enzyme N6-(lipoyl)lysine. Enzyme N6-(dihydrolipoyl)lysine + NAD+ <=> Enzyme N6-(lipoyl)lysine + NADH + H+ (R07618, EC 1.8.1.4). Catalysed by dihydrolipoyl dehydrogenase: lpd (PcP3B5_23780), lpdV (PcP3B5_36010).
* Propanoate <=> Propanoyl phosphate. ATP + Propanoate <=> ADP + Propanoyl phosphate (R01353, EC 2.7.2.1). Catalysed by acetate kinase: ackA_1 (PcP3B5_51330), ackA_2 (PcP3B5_53250).
* Propenoyl-CoA => Propanoyl-CoA. Propanoyl-CoA + NADP+ <=> Propenoyl-CoA + NADPH + H+ (R00919, EC 1.3.1.-). Catalysed by acrylyl-CoA reductase (NADPH): acuI (PcP3B5_22860).
* 3-Oxopropanoate <=> beta-Alanine. L-Alanine + 3-Oxopropanoate <=> Pyruvate + beta-Alanine (R00907, EC 2.6.1.18). Catalysed by beta-alanine--pyruvate transaminase: PcP3B5_61520.
* Acetyl-CoA => Malonyl-CoA. ATP + Acetyl-CoA + HCO3- <=> ADP + Orthophosphate + Malonyl-CoA (R00742, EC 6.4.1.2). Catalysed by acetyl-CoA carboxylase, biotin carboxylase subunit: accC_2 (PcP3B5_55940); acetyl-CoA carboxylase carboxyl transferase subunit alpha: accA (PcP3B5_47560); acetyl-CoA carboxylase carboxyl transferase subunit beta: accD (PcP3B5_17820); acetyl-CoA carboxylase biotin carboxyl carrier protein: accB (PcP3B5_55930).
* Malonyl-CoA => Acetyl-CoA. Malonyl-CoA <=> Acetyl-CoA + CO2 (R00233, EC 4.1.1.9). Catalysed by malonyl-CoA decarboxylase: PcP3B5_04520.
* (S)-Methylmalonate semialdehyde => Propanoyl-CoA. (S)-Methylmalonate semialdehyde + CoA + NAD+ <=> Propanoyl-CoA + CO2 + NADH + H+ (R00935, EC 1.2.1.27). Catalysed by malonate-semialdehyde dehydrogenase (acetylating) / methylmalonate-semialdehyde dehydrogenase: mmsA_1, mmsA_2, mmsA_3.
* Succinate <=> Succinyl-CoA. ATP + Succinate + CoA <=> ADP + Orthophosphate + Succinyl-CoA (R00405, EC 6.2.1.5). Catalysed by succinyl-CoA synthetase alpha subunit: sucD (PcP3B5_23810); succinyl-CoA synthetase beta subunit: sucC (PcP3B5_23800).

Modules complete in this genome
* Methylcitrate cycle (M00982)
